Organism: Paracidovorax avenae ATCC 19860. Proteins placed by automatic annotation (unreviewed entries).

Sub-pathway: glutaryl-CoA from L-lysine
Step 6 of 6: dihydrolipoyllysine-residue succinyltransferase (EC 2.3.1.61). Genes: Acav_2001 (F0Q8Y4)
  N(6)-[(R)-dihydrolipoyl]-L-lysyl-[protein] + succinyl-CoA = N(6)-[(R)-S(8)-succinyldihydrolipoyl]-L-lysyl-[protein] + CoA [RHEA:15213]

Pathway: L-lysine degradation via saccharopine pathway (amino-acid degradation) in Paracidovorax avenae ATCC 19860.
